MapMan bin: Protein homeostasis > ubiquitin-proteasome system > 26S proteasome > regulation > assembly quality control factor (ECM29)
Species: Glycine max
Database: MapMan bin assignment (MapMan store resource 533)
Identifier: 19.2.5.3.2
Parent bin: Protein homeostasis > ubiquitin-proteasome system > 26S proteasome > regulation

Genes assigned to this bin (1):
- LOC100795917 (proteasome adapter and scaffold protein ECM29)
